FoF1-type ATP synthase in Symmachiella dynata Mal52

Genome GCF_007747995.1 (Planctomycetota); 8 of 12 orthologous groups present.

- AtpA, FoF1-type ATP synthase, alpha subunit (COG0056; EC 7.1.2.2): Mal52_RS18055 (WP_145377715.1, 513 aa)
  ATP + H2O + 4 H(+)(in) = ADP + phosphate + 5 H(+)(out)
- AtpD, FoF1-type ATP synthase, beta subunit (COG0055; EC 7.1.2.2): Mal52_RS18065 (WP_145377717.1, 489 aa)
  ATP + H2O + 4 H(+)(in) = ADP + phosphate + 5 H(+)(out)
- AtpG, FoF1-type ATP synthase, gamma subunit (COG0224; EC 7.1.2.2): Mal52_RS18060 (WP_145377716.1, 296 aa)
  ATP + H2O + 4 H(+)(in) = ADP + phosphate + 5 H(+)(out)
- AtpH, FoF1-type ATP synthase, delta subunit (COG0712; EC 7.1.2.2): Mal52_RS18050 (WP_145377714.1, 213 aa)
  ATP + H2O + 4 H(+)(in) = ADP + phosphate + 5 H(+)(out)
- AtpC, FoF1-type ATP synthase, epsilon subunit (COG0355; EC 7.1.2.2): Mal52_RS18070 (WP_145377718.1, 135 aa)
  ATP + H2O + 4 H(+)(in) = ADP + phosphate + 5 H(+)(out)
- AtpB, FoF1-type ATP synthase, membrane subunit a (COG0356; EC 7.1.2.2): Mal52_RS18035 (WP_145377712.1, 309 aa)
  ATP + H2O + 4 H(+)(in) = ADP + phosphate + 5 H(+)(out)
- AtpF, FoF1-type ATP synthase, membrane subunit b or b' (COG0711; EC 7.1.2.2): Mal52_RS18045 (WP_145377713.1, 228 aa), Mal52_RS22470 (WP_145378766.1, 895 aa)
  ATP + H2O + 4 H(+)(in) = ADP + phosphate + 5 H(+)(out)
- AtpE, FoF1-type ATP synthase, membrane subunit c/Archaeal/vacuolar-type H+-ATPase, subunit K (COG0636; EC 7.1.2.2): Mal52_RS18040 (WP_197532834.1, 98 aa)
  ATP + H2O + 4 H(+)(in) = ADP + phosphate + 5 H(+)(out)
Not found in this genome: AtpI (COG3312), AtpZ (COG5336), Atp1 (COG5756), AtpR (COG5757)
